Pathway: Methane metabolism - Candidatus Odinarchaeum yellowstonii
KEGG pathway oyw00680
Organism: Candidatus Odinarchaeum yellowstonii (Prokaryotes > Archaea > Odinarchaeota > Odinarchaeum)
Derived from the reference map by orthology, which does not show that the pathway is active here.
Only part of this genome's gene assignments is listed here.
Class: Metabolism > Energy metabolism

Reactions:
- Acetate <=> Acetyl-CoA. ATP + Acetate + CoA <=> AMP + Diphosphate + Acetyl-CoA (R00235, EC 6.2.1.1). Catalysed by acetyl-CoA synthetase: acs (OdinLCB4_005710).
